Chlorophyll cycle

Organism: Cynara cardunculus var. scolymus
Source: Plant Reactome R-CCD-1119320; GO: chlorophyll cycle (GO:0033354)

Inferred computationally, by protein orthology, from the curated rice pathway; names of forms and residue numbers follow that pathway's proteins.

Part of: Cofactor biosyntheses

Steps:

Step 1. chlorophyll a+diphosphate->chlorophyllide a+phytyl-PP
Reaction: chlorophyll a + PPi -> chlorophyllide a + phytyl-PP
Location: plastid stroma
Where:
  phytyl-PP = (E)-3,7,11,15-tetramethylhexadec-2-en-1-yl diphosphate